MapMan bin: Carbohydrate metabolism > ribose metabolism
Species: Amborella trichopoda
Database: MapMan bin assignment (PLAZA 5.0)
Identifier: 3.8
Parent bin: Carbohydrate metabolism
Child terms with annotated genes: Carbohydrate metabolism > ribose metabolism > ribokinase (1)

Carbohydrate metabolism > ribose metabolism > ribokinase (1):
ATR0256G001
